Lipopolysaccharide biosynthesis - Vreelandella venusta MA-ZP17-13
KEGG pathway hvn00540
Organism: Vreelandella venusta MA-ZP17-13 (Prokaryotes > Bacteria > other Gammaproteobacteria > Vreelandella)
Projected from a reference pathway through KEGG orthologs, so not all of it need apply to this organism.
Class: Metabolism > Glycan biosynthesis and metabolism

## KDO2-lipid A biosynthesis, Raetz pathway, LpxL-LpxM type (module M00060, partly present)
(1) UDP-N-acetyl-alpha-D-glucosamine => UDP-3-O-(3-hydroxytetradecanoyl)-N-acetylglucosamine. (3R)-3-Hydroxytetradecanoyl-[acyl-carrier protein] + UDP-N-acetyl-alpha-D-glucosamine <=> Acyl-carrier protein + UDP-3-O-(3-hydroxytetradecanoyl)-N-acetylglucosamine (R04567, EC 2.3.1.129). Catalysed by UDP-N-acetylglucosamine acyltransferase: EI420_02590.
(2) UDP-3-O-(3-hydroxytetradecanoyl)-N-acetylglucosamine => UDP-3-O-(3-hydroxytetradecanoyl)-D-glucosamine. UDP-3-O-(3-hydroxytetradecanoyl)-N-acetylglucosamine + H2O <=> UDP-3-O-(3-hydroxytetradecanoyl)-D-glucosamine + Acetate (R04587, EC 3.5.1.108). Catalysed by UDP-3-O-[3-hydroxymyristoyl] N-acetylglucosamine deacetylase: EI420_11925.
(3) UDP-3-O-(3-hydroxytetradecanoyl)-D-glucosamine => UDP-2,3-bis(3-hydroxytetradecanoyl)glucosamine. UDP-3-O-(3-hydroxytetradecanoyl)-D-glucosamine + (3R)-3-Hydroxytetradecanoyl-[acyl-carrier protein] <=> UDP-2,3-bis(3-hydroxytetradecanoyl)glucosamine + Acyl-carrier protein (R04550, EC 2.3.1.191). Catalysed by UDP-3-O-[3-hydroxymyristoyl] glucosamine N-acyltransferase: lpxD (EI420_02580).
(4) UDP-2,3-bis(3-hydroxytetradecanoyl)glucosamine => Lipid X. UDP-2,3-bis(3-hydroxytetradecanoyl)glucosamine + H2O <=> UMP + Lipid X (R04549, EC 3.6.1.54). Catalysed by UDP-2,3-diacylglucosamine hydrolase: EI420_08975.
(5) UDP-2,3-bis(3-hydroxytetradecanoyl)glucosamine + Lipid X => Lipid A disaccharide. UDP-2,3-bis(3-hydroxytetradecanoyl)glucosamine + Lipid X <=> UDP + Lipid A disaccharide (R04606, EC 2.4.1.182). Catalysed by lipid-A-disaccharide synthase: EI420_02595.
(6) Lipid A disaccharide => 2,3,2'3'-Tetrakis(3-hydroxytetradecanoyl)-D-glucosaminyl-1,6-beta-D-glucosamine 1,4'-bisphosphate. ATP + Lipid A disaccharide <=> ADP + 2,3,2'3'-Tetrakis(3-hydroxytetradecanoyl)-D-glucosaminyl-1,6-beta-D-glucosamine 1,4'-bisphosphate (R04657, EC 2.7.1.130). Catalysed by tetraacyldisaccharide 4'-kinase: EI420_11860.
(7) 2,3,2'3'-Tetrakis(3-hydroxytetradecanoyl)-D-glucosaminyl-1,6-beta-D-glucosamine 1,4'-bisphosphate => 3-Deoxy-D-manno-octulosonyl-lipid IV(A). 2,3,2'3'-Tetrakis(3-hydroxytetradecanoyl)-D-glucosaminyl-1,6-beta-D-glucosamine 1,4'-bisphosphate + CMP-3-deoxy-D-manno-octulosonate <=> 3-Deoxy-D-manno-octulosonyl-lipid IV(A) + CMP (R04658, EC 2.4.99.12). Catalysed by 3-deoxy-D-manno-octulosonic-acid transferase: EI420_00085.
(8) 3-Deoxy-D-manno-octulosonyl-lipid IV(A) => KDO2-lipid IVA. 3-Deoxy-D-manno-octulosonyl-lipid IV(A) + CMP-3-deoxy-D-manno-octulosonate <=> KDO2-lipid IVA + CMP (R05074, EC 2.4.99.13). Catalysed by 3-deoxy-D-manno-octulosonic-acid transferase: EI420_00085.
(9) KDO2-lipid IVA => Lauroyl-KDO2-lipid IV(A). Dodecanoyl-[acyl-carrier protein] + KDO2-lipid IVA <=> Lauroyl-KDO2-lipid IV(A) + Acyl-carrier protein (R05146, EC 2.3.1.241). Catalysed by Kdo2-lipid IVA lauroyltransferase/acyltransferase: lpxL (EI420_15615).
(10) Lauroyl-KDO2-lipid IV(A) => KDO2-lipid A. Reaction R05075. No gene is listed for this step.

## Further reactions
- 3-Deoxy-D-manno-octulosonyl-lipid IV(A) => 4-O-Phospho-alpha-Kdo-(2->6)-lipid IVA. 3-Deoxy-D-manno-octulosonyl-lipid IV(A) + ATP <=> 4-O-Phospho-alpha-Kdo-(2->6)-lipid IVA + ADP (R09767, EC 2.7.1.166). Catalysed by 3-deoxy-D-manno-octulosonic acid kinase: EI420_00070.
- Octadecanoyl-[acyl-carrier protein] + H. pylori KDO2-lipid IVA <=> Stearoyl-KDO2-lipid IVA + Acyl-carrier protein (R12193, EC 2.3.1.-). Catalysed by Kdo2-lipid IVA lauroyltransferase/acyltransferase: lpxL.
- 3-Deoxy-D-manno-octulosonyl-lipid IV(A) + CMP-3-deoxy-D-manno-octulosonate <=> Di[3-deoxy-D-manno-octulosonyl]-lipid IV(A) + CMP (R06285, EC 2.4.99.13). Catalysed by 3-deoxy-D-manno-octulosonic-acid transferase: EI420_00085.

## Other genes on the map
- EI420_04840: lipid
- EI420_04925: lipid
- EI420_05150: phosphoethanolamine--lipid
- waaF (EI420_00045): lipopolysaccharide heptosyltransferase II [K02843; EC 2.4.99.24]
